D-gluconate degradation in Colletotrichum chlorophyti

Class: Carbohydrate acid metabolism. Proteins placed by automatic annotation (unreviewed entries).

Member: gluconokinase (EC 2.7.1.12). Genes: CCHL11_10019 (A0A1Q8RAT0), CCHL11_01913 (A0A1Q8RVI3), CCHL11_03212 (A0A1Q8S3W3)
  D-gluconate + ATP = 6-phospho-D-gluconate + ADP + H(+) [RHEA:19433]
